A KEGG organism pathway
Organism: Rhodococcus indonesiensis (Prokaryotes > Bacteria > Actinomycetota > Rhodococcus)
Derived from the reference map by orthology, which does not show that the pathway is active here.
Only part of this genome's gene assignments is listed here.

## Reactions
  3,4-Dihydroxyphenylethyleneglycol <=> 3,4-Dihydroxymandelaldehyde. 3,4-Dihydroxyphenylethyleneglycol + NAD+ <=> 3,4-Dihydroxymandelaldehyde + NADH + H+ (R04880, EC 1.1.1.1). Catalysed by acetaldehyde dehydrogenase / alcohol dehydrogenase: adhE (ACM26Y_13240).

The pathway described above: Tyrosine metabolism - Rhodococcus indonesiensis
KEGG pathway rio00350
Class: Metabolism > Amino acid metabolism
